MapMan bin: Amino acid metabolism > biosynthesis > aspartate family > aspartate-derived amino acids > methionine > L-homocysteine S-methyltransferase activities
Species: Setaria italica
Database: MapMan bin assignment (PLAZA 5.0)
Identifier: 4.1.2.2.6.2
Parent bin: Amino acid metabolism > biosynthesis > aspartate family > aspartate-derived amino acids > methionine
Child terms with annotated genes: Amino acid metabolism > biosynthesis > aspartate family > aspartate-derived amino acids > methionine > L-homocysteine S-methyltransferase activities > methyl-tetrahydrofolate-dependent methionine synthase (2)

Amino acid metabolism > biosynthesis > aspartate family > aspartate-derived amino acids > methionine > L-homocysteine S-methyltransferase activities > methyl-tetrahydrofolate-dependent methionine synthase (2):
- Seita.3G035500
- Seita.9G151200
